# Other glycan degradation - Chimaeribacter arupi
KEGG pathway caru00511
Organism: Chimaeribacter arupi (Prokaryotes > Bacteria > Enterobacteria > Chimaeribacter)
Derived from the reference map by orthology, which does not show that the pathway is active here.
Class: Metabolism > Glycan biosynthesis and metabolism

## Genes
* P0E69_07080: beta-galactosidase [K01190; EC 3.2.1.23]
* P0E69_02815: family 20 glycosylhydrolase [K12373; EC 3.2.1.52]
* P0E69_14375: beta-N-acetylhexosaminidase [K12373; EC 3.2.1.52]
* P0E69_15280: glycoside hydrolase family 38 C-terminal domain-containing protein [K01191; EC 3.2.1.24]
* P0E69_20150: glycoside hydrolase family 2 TIM barrel-domain containing protein [K01192; EC 3.2.1.25]
